One subsystem of EMBL GEMs Alkaliphilus peptidifermentans DSM 18978, a genome-scale metabolic model of Alkaliphilus peptidifermentans DSM 18978: 30 reactions and 15 genes.
The model file names no subsystems; reactions are grouped by the subsystem or pathway that their identifiers have in BiGG, VMH, KEGG or MetaCyc, so a group may be only a fragment of its pathway.

1. Calcium / sodium antiporter (1:1)
   Calcium [cytosol] + Sodium [periplasm] <=> Sodium [cytosol] + Calcium [periplasm]
   Genes: WP_091538951.1 or WP_091541421.1

2. Chloride transport out via proton antiport (2:1) (periplasm)
   H+ [cytosol] + 2 Chloride [periplasm] => 2 Chloride [cytosol] + H+ [periplasm]
   Genes: WP_091541947.1

3. Copper transport in via permease (no H+)
   Cu2+ [periplasm] => Cu2+ [cytosol]
   Genes: WP_091539907.1 or WP_091547501.1

4. Fe-enterobactin transport via ABC system (periplasm), EC 3.6.3.34
   ATP [cytosol] + H2O [cytosol] + Fe-enterobactin [periplasm] => ADP [cytosol] + Fe-enterobactin [cytosol] + H+ [cytosol] + Phosphate [cytosol]

5. Enterochelin Esterase (Fe containing)
   Fe-enterobactin + 3 H2O => 3 2,3-dihydroxybenzoylserine + Fe3+ + 3 H+  (cytosol)

6. Fe-enterobactin reduction (Fe(III)-unloading)
   2 Fe-enterobactin + Reduced FMN => 2 Enterochelin + 2 Fe2+ + FMN + 2 H+  (cytosol)

7. Iron (Fe+2) transport out via proton antiport (periplasm)
   Fe2+ [cytosol] + H+ [periplasm] => H+ [cytosol] + Fe2+ [periplasm]
   Genes: WP_091542599.1

8. Iron (II) transport via ABC system (periplasm)
   ATP [cytosol] + H2O [cytosol] + Fe2+ [periplasm] => ADP [cytosol] + Fe2+ [cytosol] + H+ [cytosol] + Phosphate [cytosol]
   Genes: WP_091540678.1 or WP_091543897.1

9. Iron (+2) transport in via permease (no H+)
   Fe2+ [periplasm] => Fe2+ [cytosol]
   Genes: WP_091539907.1 or WP_091547501.1

10. Enterochelin transport (secretion periplasm)
   Enterochelin [periplasm] + H+ [periplasm] => H+ [cytosol] + Enterochelin [extracellular space]

11. Magnesium (Mg+2) ABC transporter (ubtake, periplasm), EC 3.6.3.2
   ATP [cytosol] + H2O [cytosol] + Magnesium [periplasm] => ADP [cytosol] + H+ [cytosol] + Magnesium [cytosol] + Phosphate [cytosol]
   Genes: WP_091543132.1 or WP_091543225.1

12. Molybdate transport via ABC system (periplasm), EC 3.6.3.29
   ATP [cytosol] + H2O [cytosol] + Molybdate [periplasm] => ADP [cytosol] + H+ [cytosol] + Molybdate [cytosol] + Phosphate [cytosol]

13. Ammonia reversible transport (periplasm)
   Ammonium [periplasm] <=> Ammonium [cytosol]
   Genes: none (spontaneous)

14. Salmochelin S4 Fe III transport via ABC system periplasm
   ATP [cytosol] + H2O [cytosol] + Salmochelin-S4-Fe-III [periplasm] => ADP [cytosol] + H+ [cytosol] + Phosphate [cytosol] + Salmochelin-S4-Fe-III [cytosol]

15. Salmochelin S4 Fe III reduction Fe III unloading
   Reduced FMN + 2 Salmochelin-S4-Fe-III => 2 Fe2+ + FMN + 2 H+ + 2 Salmochelin-S4  (cytosol)

16. Salmochelin S4 transport secretion periplasm
   H+ [periplasm] + Salmochelin-S4 [periplasm] => H+ [cytosol] + Salmochelin-S4 [extracellular space]

17. Sulfate transport in via proton symport (periplasm to cytoplasm)
   H+ [periplasm] + Sulfate [periplasm] => H+ [cytosol] + Sulfate [cytosol]

18. Cadmium (Cd+2) transport out via proton antiport (periplasm)
   Cadmium [cytosol] + H+ [periplasm] => H+ [cytosol] + Cadmium [periplasm]
   Genes: WP_091542599.1

19. Cadmium (+2) transport in via permease (no H+)
   Cadmium [periplasm] => Cadmium [cytosol]
   Genes: WP_091539907.1 or WP_091547501.1

20. Cobalt II transport via ABC system periplasm I
   ATP [cytosol] + H2O [cytosol] + Co2+ [periplasm] => ADP [cytosol] + Co2+ [cytosol] + H+ [cytosol] + Phosphate [cytosol]
   Genes: WP_091542378.1 and WP_091546265.1 and WP_091546268.1

21. Cobalt (Co+2) transport out via proton antiport (periplasm)
   Co2+ [cytosol] + H+ [periplasm] => H+ [cytosol] + Co2+ [periplasm]
   Genes: WP_091542599.1

22. Cobalt transport in via permease (no H+)
   Co2+ [periplasm] => Co2+ [cytosol]
   Genes: WP_091539907.1 or WP_091547501.1

23. Potassium transport in via proton symport (periplasm)
   H+ [periplasm] + Potassium [periplasm] => H+ [cytosol] + Potassium [cytosol]
   Genes: WP_091539983.1

24. Potassium transport out via proton antiport (periplasm)
   Potassium [cytosol] + H+ [periplasm] => H+ [cytosol] + Potassium [periplasm]
   Genes: WP_091544180.1

25. Manganese (Mn+2) transport out via proton antiport (periplasm)
   Mn2+ [cytosol] + H+ [periplasm] => H+ [cytosol] + Mn2+ [periplasm]
   Genes: WP_091542599.1

26. Manganese transport in via permease (no H+)
   Mn2+ [periplasm] => Mn2+ [cytosol]
   Genes: WP_091539907.1 or WP_091547501.1

27. Nickle (Ni+2) transport out via proton antiport (periplasm)
   Nickel [cytosol] + H+ [periplasm] => H+ [cytosol] + Nickel [periplasm]
   Genes: WP_091542599.1

28. Nickel transport via ABC system (uptake, periplasm), EC 3.6.3.24
   ATP [cytosol] + H2O [cytosol] + Nickel [periplasm] => ADP [cytosol] + H+ [cytosol] + Nickel [cytosol] + Phosphate [cytosol]
   Genes: WP_091542378.1 and WP_091546265.1 and WP_091546268.1

29. Zinc (Zn+2) transport out via proton antiport (periplasm)
   Zinc [cytosol] + H+ [periplasm] => H+ [cytosol] + Zinc [periplasm]
   Genes: WP_091542599.1

30. Zinc transport in via permease (no H+)
   Zinc [periplasm] => Zinc [cytosol]
   Genes: WP_091539907.1 or WP_091547501.1

Subsystem: Inorganic Ion Transport and Metabolism